L-proline biosynthesis in Prevotella corporis

Class: Amino-acid biosynthesis. Proteins placed by automatic annotation (unreviewed entries).

Sub-pathway: L-proline from L-glutamate 5-semialdehyde
Step 1 of 1: pyrroline-5-carboxylate reductase (EC 1.5.1.2). Genes: proC (HMPREF3226_01205, A0A133Q917)
  L-proline + NAD(+) = (S)-1-pyrroline-5-carboxylate + NADH + 2 H(+) [RHEA:14105]
  L-proline + NADP(+) = (S)-1-pyrroline-5-carboxylate + NADPH + 2 H(+) [RHEA:14109]
